Organism: Trichlorobacter thiogenes. Proteins placed by automatic annotation (unreviewed entries).

Sub-pathway: D-glyceraldehyde 3-phosphate and glycerone phosphate from D-glucose
Step 2 of 4: glucose-6-phosphate isomerase (EC 5.3.1.9). Genes: pgi (SAMN02745119_03001, A0A1T4RPQ6)
  alpha-D-glucose 6-phosphate = beta-D-fructose 6-phosphate [RHEA:11816]
Step 3 of 4: 6-phosphofructokinase (EC 2.7.1.11). Genes: pfkA (SAMN02745119_01564, A0A1T4NC09), pfkA (SAMN02745119_01568, A0A1T4NCL7)
  beta-D-fructose 6-phosphate + ATP = beta-D-fructose 1,6-bisphosphate + ADP + H(+) [RHEA:16109]

Sub-pathway: D-glyceraldehyde 3-phosphate from glycerone phosphate
Step 1 of 1: triose-phosphate isomerase (EC 5.3.1.1). Genes: tpiA (SAMN02745119_02989, A0A1T4RP58)
  D-glyceraldehyde 3-phosphate = dihydroxyacetone phosphate [RHEA:18585]

Sub-pathway: pyruvate from D-glyceraldehyde 3-phosphate
Step 2 of 5: phosphoglycerate kinase (EC 2.7.2.3). Genes: pgk (SAMN02745119_02990, A0A1T4RP16)
  (2R)-3-phosphoglycerate + ATP = (2R)-3-phospho-glyceroyl phosphate + ADP [RHEA:14801]
Step 3 of 5: phosphoglycerate mutase (2,3-diphosphoglycerate-dependent) (EC 5.4.2.11); phosphoglycerate mutase (2,3-diphosphoglycerate-independent) (EC 5.4.2.12). Genes: gpmI (SAMN02745119_00360, A0A1T4K6X0)
  (2R)-2-phosphoglycerate = (2R)-3-phosphoglycerate [RHEA:15901]
Step 4 of 5: phosphopyruvate hydratase (EC 4.2.1.11). Genes: eno (SAMN02745119_03002, A0A1T4RQ85)
  (2R)-2-phosphoglycerate = phosphoenolpyruvate + H2O [RHEA:10164]
Step 5 of 5: pyruvate kinase (EC 2.7.1.40). Genes: SAMN02745119_02322 (A0A1T4QDK0)
  pyruvate + ATP = phosphoenolpyruvate + ADP + H(+) [RHEA:18157]

Pathway: glycolysis (carbohydrate degradation) in Trichlorobacter thiogenes.
